Hexose metabolism in Capnocytophaga ochracea DSM 7271

Class: Carbohydrate metabolism. Proteins placed by automatic annotation (unreviewed entries).

Member: aldose 1-epimerase (EC 5.1.3.3). Genes: Coch_1515 (C7M6T4), Coch_1851 (C7M8L7)
  alpha-D-glucose = beta-D-glucose [RHEA:10264]
